A KEGG organism pathway
Organism: Proteus hauseri (Prokaryotes > Bacteria > Enterobacteria > Proteus)
Derived from the reference map by orthology, which does not show that the pathway is active here.

Interactions and regulation (reference wiring, genes placed by orthology)
Key: -> activation, -| inhibition, => induced expression, =| repressed expression, --- binding, -+- dissociation, ..> indirect effect, -/- lost interaction, ... state change.
UDPMurNAc(oyl-L-Ala-D-gamma-Glu-L-Lys-D-Ala-D-Ala) -| PH4a_16460 [ampR]
PH4a_13150 [ompF] -> beta-Lactam antibiotics
beta-Lactam antibiotics -| PH4a_06655 [mrcA]; PH4a_11885 [mrdA]; PH4a_02355 [ftsI]; the complex of PH4a_10650 [acrB] + PH4a_10655 [acrA] + PH4a_03985 [tolC]/PH4a_15185 [tolC]
beta-Lactam antibiotics -> PH4a_10545 [ampG]; oppD group (oppD, PH4a_14625 [oppA], PH4a_16700 [oppA], PH4a_16705 [oppA], PH4a_16695 [oppB], PH4a_16690 [oppC], PH4a_16680 [oppF]) (indirect effect)
oppD group -> PH4a_13675 [nagZ] (indirect effect)
PH4a_10545 [ampG] -> PH4a_13675 [nagZ] (indirect effect)
PH4a_13675 [nagZ] -| PH4a_16460 [ampR] (indirect effect)
PH4a_16465 [penP] -| beta-Lactam antibiotics
PH4a_15100 [bla2] -| beta-Lactam antibiotics

Genes
PH4a_13150: porin [K09476]
PH4a_10545: muropeptide transporter AmpG [K08218]
PH4a_13675: beta-N-acetylhexosaminidase [K01207; EC 3.2.1.52]
PH4a_16460: LysR family transcriptional regulator [K17850]
PH4a_14625: oligopeptide ABC transporter substrate-binding protein OppA [K15580]
PH4a_16700: oligopeptide ABC transporter substrate-binding protein OppA [K15580]
PH4a_16705: oligopeptide ABC transporter substrate-binding protein OppA [K15580]
PH4a_16695: oligopeptide ABC transporter permease OppB [K15581]
PH4a_16690: oligopeptide ABC transporter permease OppC [K15582]
oppD (PH4a_16685): ABC transporter ATP-binding protein [K15583]
PH4a_16680: oligopeptide ABC transporter ATP-binding protein OppF [K10823]
PH4a_16465: hypothetical protein [K17836; EC 3.5.2.6]
PH4a_08920: RNA ligase RtcB family protein [K18148]
PH4a_10655: efflux transporter periplasmic adaptor subunit [K03585]
PH4a_10650: hydrophobe/amphiphile efflux-1 family RND transporter [K18138]
PH4a_03985: outer membrane channel protein TolC [K12340]
PH4a_15185: TolC family protein [K12340]
PH4a_06655: carboxypeptidase/penicillin-binding protein 1A [K05366; EC 2.4.99.28, 3.4.16.4]
PH4a_11885: penicillin-binding protein 2 [K05515; EC 3.4.16.4]
PH4a_02355: peptidoglycan glycosyltransferase FtsI [K03587; EC 3.4.16.4]
PH4a_15100: MBL fold protein [K17837; EC 3.5.2.6]

The pathway described above: beta-Lactam resistance - Proteus hauseri
KEGG pathway phau01501
Class: Human Diseases > Drug resistance: antimicrobial

The beta-lactam antibiotics are the most widely used group of antibiotics, which exert their effect by interfering with the structural crosslinking of peptidoglycans in bacterial cell walls. Over the past decades, a rapid increase in the number of beta-lactam-resistant clinical isolates is observed. Bacterial resistance to beta-lactam antibiotics can be achieved by any of the following strategies: producing inactivating enzymes called beta-lactamases, altering the beta-lactam targets of penicillin-binding proteins (PBPs), reducing transport of beta-lactams into the periplasmic space via changes in porins, and using the mechanisms for exclusion of beta-lactams by way of efflux pumps. Resistance may result from intrinsic properties of organisms, through gene mutations, and through plasmid- and transposon-specified genes.
